Pentose phosphate pathway in Staphylococcus saccharolyticus

Class: Carbohydrate degradation. Proteins placed by automatic annotation (unreviewed entries).

Sub-pathway: D-ribose 5-phosphate from D-ribulose 5-phosphate (non-oxidative stage)
Step 1 of 1: ribose-5-phosphate isomerase (EC 5.3.1.6). Genes: rpiA (NCTC11807_00730, A0A380H1I9)
  aldehydo-D-ribose 5-phosphate = D-ribulose 5-phosphate [RHEA:14657]

Sub-pathway: D-ribulose 5-phosphate from D-glucose 6-phosphate (oxidative stage)
Step 1 of 3: glucose-6-phosphate dehydrogenase (NADP(+)) (EC 1.1.1.49); glucose-6-phosphate dehydrogenase [NAD(P)(+)] (EC 1.1.1.363). Genes: zwf (NCTC11807_01526, A0A380H762)
  D-glucose 6-phosphate + NADP(+) = 6-phospho-D-glucono-1,5-lactone + NADPH + H(+) [RHEA:15841]
Step 3 of 3: phosphogluconate dehydrogenase (NADP(+)-dependent, decarboxylating) (EC 1.1.1.44). Genes: gnd (NCTC11807_01521, A0A380H365)
  6-phospho-D-gluconate + NADP(+) = D-ribulose 5-phosphate + CO2 + NADPH [RHEA:10116]

Not placed at a step:
Member: transketolase (EC 2.2.1.1). Genes: tkt (NCTC11807_01710, A0A380H6F7)
  D-sedoheptulose 7-phosphate + D-glyceraldehyde 3-phosphate = aldehydo-D-ribose 5-phosphate + D-xylulose 5-phosphate [RHEA:10508]
